Lipid metabolism > lipid trafficking > endoplasmic reticulum-plastid lipid transfer > TGD lipid importer complex > permease component TGD1
Cardamine hirsuta, MapMan bin assignment (PLAZA 5.0)

Identifier: 5.8.2.2.1
Parent bin: Lipid metabolism > lipid trafficking > endoplasmic reticulum-plastid lipid transfer > TGD lipid importer complex

Genes assigned to this bin (1):
- CARHR020310
